Organism: Propioniciclava sinopodophylli. Proteins placed by automatic annotation (unreviewed entries).

Sub-pathway: S-adenosyl-L-methionine from L-methionine
Step 1 of 1: methionine adenosyltransferase (EC 2.5.1.6). Genes: metK (ET989_06780, A0A4Q9KED3)
  L-methionine + ATP + H2O = S-adenosyl-L-methionine + phosphate + diphosphate [RHEA:21080]

Pathway: S-adenosyl-L-methionine biosynthesis (amino-acid biosynthesis) in Propioniciclava sinopodophylli.
